Chlorophyll biosynthesis (light-independent) in Crinalium epipsammum PCC 9333

Class: Porphyrin-containing compound metabolism. Proteins placed by automatic annotation (unreviewed entries).

Member: ferredoxin:protochlorophyllide reductase (ATP-dependent) (EC 1.3.7.7). Genes: chlL (Cri9333_3341, K9W1U1), chlN (Cri9333_3342, K9W346), chlB (Cri9333_4624, K9W6G7)
  chlorophyllide a + oxidized 2[4Fe-4S]-[ferredoxin] + 2 ADP + 2 phosphate = protochlorophyllide a + reduced 2[4Fe-4S]-[ferredoxin] + 2 ATP + 2 H2O [RHEA:28202]
Member: magnesium-protoporphyrin IX monomethyl ester (oxidative) cyclase (EC 1.14.13.81). Genes: acsF (Cri9333_1679, K9VX87)
  Mg-protoporphyrin IX 13-monomethyl ester + 3 NADPH + 3 O2 + 2 H(+) = 3,8-divinyl protochlorophyllide a + 3 NADP(+) + 5 H2O [RHEA:33235]
